Organism: Terrimicrobium sacchariphilum. Proteins placed by automatic annotation (unreviewed entries).

Sub-pathway: D-glyceraldehyde 3-phosphate and beta-D-fructose 6-phosphate from D-ribose 5-phosphate and D-xylulose 5-phosphate (non-oxidative stage)
Step 2 of 3: transaldolase (EC 2.2.1.2). Genes: tal (TSACC_21265, A0A146G649)
  D-sedoheptulose 7-phosphate + D-glyceraldehyde 3-phosphate = D-erythrose 4-phosphate + beta-D-fructose 6-phosphate [RHEA:17053]

Sub-pathway: D-ribulose 5-phosphate from D-glucose 6-phosphate (oxidative stage)
Step 1 of 3: glucose-6-phosphate dehydrogenase (NADP(+)) (EC 1.1.1.49); glucose-6-phosphate dehydrogenase [NAD(P)(+)] (EC 1.1.1.363). Genes: zwf (TSACC_22196, A0A146GB07), zwf (TSACC_23264, A0A146GBT2)
  D-glucose 6-phosphate + NADP(+) = 6-phospho-D-glucono-1,5-lactone + NADPH + H(+) [RHEA:15841]
Step 2 of 3: 6-phosphogluconolactonase (EC 3.1.1.31). Genes: pgl (TSACC_22165, A0A146GAC5)
  6-phospho-D-glucono-1,5-lactone + H2O = 6-phospho-D-gluconate + H(+) [RHEA:12556]
Step 3 of 3: phosphogluconate dehydrogenase (NADP(+)-dependent, decarboxylating) (EC 1.1.1.44). Genes: TSACC_21 (A0A146G3I8)
  6-phospho-D-gluconate + NADP(+) = D-ribulose 5-phosphate + CO2 + NADPH [RHEA:10116]

Pathway: pentose phosphate pathway (carbohydrate degradation) in Terrimicrobium sacchariphilum.
